CMP-3-deoxy-D-manno-octulosonate biosynthesis in Thalassospira xianhensis MCCC 1A02616

Class: Nucleotide-sugar biosynthesis. Proteins placed by automatic annotation (unreviewed entries).

Sub-pathway: CMP-3-deoxy-D-manno-octulosonate from 3-deoxy-D-manno-octulosonate and CTP
Step 1 of 1: 3-deoxy-manno-octulosonate cytidylyltransferase (EC 2.7.7.38). Genes: kdsB (TH5_20740, A0A367U7M0)
  3-deoxy-alpha-D-manno-oct-2-ulosonate + CTP = CMP-3-deoxy-beta-D-manno-octulosonate + diphosphate [RHEA:23448]
